1-deoxy-D-xylulose 5-phosphate biosynthesis in Paenibacillus pinisoli

Class: Metabolic intermediate biosynthesis. Proteins placed by automatic annotation (unreviewed entries).

Sub-pathway: 1-deoxy-D-xylulose 5-phosphate from D-glyceraldehyde 3-phosphate and pyruvate
Step 1 of 1: 1-deoxy-D-xylulose-5-phosphate synthase (EC 2.2.1.7). Genes: dxs (D3P09_20060, A0A3A6PD25)
  D-glyceraldehyde 3-phosphate + pyruvate + H(+) = 1-deoxy-D-xylulose 5-phosphate + CO2 [RHEA:12605]
